Organism: Mus musculus

Inferred computationally, by protein orthology, from the curated human pathway; names of forms and residue numbers follow that pathway's proteins.

Steps:

1. NICD1 in complex with RBPJ (CSL) recruits MAML
PCAF + CREBBP + MAML + NICD1:RBPJ:SNW1 + EP300(2-2414) → NOTCH1 Coactivator Complex
Location: nucleoplasm
Where:
  PCAF = any of KAT2B, KAT2A
  MAML = any of MAML1, MAML2, MAML3, MAMLD1
  NICD1:RBPJ:SNW1 = complex of Snw1, RBPJ, NICD1 (Notch1)
  NOTCH1 Coactivator Complex = complex of PCAF, CREBBP, MAML, NICD1:RBPJ:SNW1, EP300(2-2414)
PMID: 16530044, 12050117, 12391150
Leads on, in another pathway, to: RUNX3 binds the NOTCH1 coactivator complex

Participating genes (11): Crebbp, Ep300, Kat2a, Kat2b, Maml1, Maml2, Maml3, Mamld1, Notch1, Rbpj, Snw1

Pathway: NOTCH1 Intracellular Domain Regulates Transcription
Reactome R-MMU-2122947

Part of: Signaling by NOTCH1

PMID: 11461910, 8649374, 11044625, 14980219, 12050117, 15107403, 17114293, 7566092, 16256737, 10713164, 11585921, 21737748, 15546612, 18374649, 10964718, 9694793, 18094723, 16530044, 8687460, 20972443, 12391150, 8001118